1940621.7 (emmamglass/ProbioticsAndWomensHealth): Metabolism of xenobiotics by cytochrome P450
Organism: Pseudomonas alloputida
24 reactions and 26 genes.
The model file names no subsystems; reactions are grouped by the subsystem or pathway that their identifiers have in BiGG, VMH, KEGG or MetaCyc, so a group may be only a fragment of its pathway.
Identifiers like cnc:CNE_1c17820 are KEGG genes, often of other species, which seem to stand in for this genome's matching genes.

- Chloral hydrate + NADH + H+ ⇌ Trichloroethanol + H2O + NAD in the cytosol. Trichloroethanol:NAD+ oxidoreductase (EC 1.1.1.1), encoded by cnc:CNE_1c17820 or bxe:Bxe_C1266 or ams:AMIS_46280 or esi:Exig_1536 or reh:H16_B1699 or ppu:PP_3839 or rpc:RPC_2107 or ppb:PPUBIRD1_3999 or ddl:Desdi_2924 or btw:BF38_4662 or bgl:bglu_2g14850.
- 2,3-Epoxyaflatoxin B1 + GSH ⇌ Aflatoxin B1exo-8,9-epoxide-GSH in the cytosol. glutathione-S-transferase (EC 2.5.1.18), encoded by ppu:PP_1821 or ppu:PP_1894 or sjp:SJA_C1-19860 or ppx:T1E_3573 or ppu:PP_1347 or ppu:PP_0183 or ppf:Pput_2021 or paed:G5B38_10000 or calt:Cal6303_0328 or ppu:PP_2536 or ppu:PP_1162 or hoh:Hoch_1299 or rse:F504_955 or rei:IE4771_CH02449.
- 2,2-Dichlorooxirane + GSH ⇌ 2-(S-Glutathionyl)acetyl chloride + H+ + Cl- in the cytosol. 1,1-Dichloroethylene-Epoxide:Glutathione S-(Chloroepoxyethyl)Transferase [2-(S-Glutathionyl)Acetyl-Chloride-Forming] (EC 2.5.1.18), encoded by ppu:PP_1821 or ppu:PP_1894 or sjp:SJA_C1-19860 or ppx:T1E_3573 or ppu:PP_1347 or ppu:PP_0183 or ppf:Pput_2021 or paed:G5B38_10000 or calt:Cal6303_0328 or ppu:PP_2536 or ppu:PP_1162 or hoh:Hoch_1299 or rse:F504_955 or rei:IE4771_CH02449.
- TCE + GSH ⇌ DCVG + H+ + Cl- in the cytosol. Trichloroethene:Glutathione S-(1,2-Dichlorovinyl)Transferase (EC 2.5.1.18), encoded by ppu:PP_1821 or ppu:PP_1894 or sjp:SJA_C1-19860 or ppx:T1E_3573 or ppu:PP_1347 or ppu:PP_0183 or ppf:Pput_2021 or paed:G5B38_10000 or calt:Cal6303_0328 or ppu:PP_2536 or ppu:PP_1162 or hoh:Hoch_1299 or rse:F504_955 or rei:IE4771_CH02449.
- GSH + 2-(S-Glutathionyl)acetyl chloride ⇌ 2-(S-Glutathionyl)acetyl glutathione + H+ + Cl- in the cytosol. 2-(S-Glutathionyl)Acetyl-Chloride:Glutathione 2-(S-Glutathionyl)Acetyltransferase (EC 2.5.1.18), encoded by ppu:PP_1821 or ppu:PP_1894 or sjp:SJA_C1-19860 or ppx:T1E_3573 or ppu:PP_1347 or ppu:PP_0183 or ppf:Pput_2021 or paed:G5B38_10000 or calt:Cal6303_0328 or ppu:PP_2536 or ppu:PP_1162 or hoh:Hoch_1299 or rse:F504_955 or rei:IE4771_CH02449.
- Chloroacetyl chloride + GSH ⇌ S-(2-Chloroacetyl)glutathione + H+ + Cl- in the cytosol. Chloroacetyl-Chloride:Glutathione S-Chloroacetyltransferase (EC 2.5.1.18), encoded by ppu:PP_1821 or ppu:PP_1894 or sjp:SJA_C1-19860 or ppx:T1E_3573 or ppu:PP_1347 or ppu:PP_0183 or ppf:Pput_2021 or paed:G5B38_10000 or calt:Cal6303_0328 or ppu:PP_2536 or ppu:PP_1162 or hoh:Hoch_1299 or rse:F504_955 or rei:IE4771_CH02449.
- 1-Nitronaphthalene-5,6-oxide + GSH ⇌ 1-Nitro-5-hydroxy-6-glutathionyl-5,6-dihydronaphthalene in the cytosol. 1-Nitro-5-Hydroxy-6-Glutathionyl-5,6-Dihydronaphthalene Glutathione-Lyase (Epoxide-Forming) (EC 2.5.1.18), encoded by ppu:PP_1821 or ppu:PP_1894 or sjp:SJA_C1-19860 or ppx:T1E_3573 or ppu:PP_1347 or ppu:PP_0183 or ppf:Pput_2021 or paed:G5B38_10000 or calt:Cal6303_0328 or ppu:PP_2536 or ppu:PP_1162 or hoh:Hoch_1299 or rse:F504_955 or rei:IE4771_CH02449.
- 1-Nitronaphthalene-7,8-oxide + GSH ⇌ 1-Nitro-7-hydroxy-8-glutathionyl-7,8-dihydronaphthalene in the cytosol. 1-Nitro-7-Hydroxy-8-Glutathionyl-7,8-Dihydronaphthalene Glutathione-Lyase (Epoxide-Forming) (EC 2.5.1.18), encoded by ppu:PP_1821 or ppu:PP_1894 or sjp:SJA_C1-19860 or ppx:T1E_3573 or ppu:PP_1347 or ppu:PP_0183 or ppf:Pput_2021 or paed:G5B38_10000 or calt:Cal6303_0328 or ppu:PP_2536 or ppu:PP_1162 or hoh:Hoch_1299 or rse:F504_955 or rei:IE4771_CH02449.
- Bromobenzene-2,3-oxide + GSH ⇌ 2,3-Dihydro-2-S-glutathionyl-3-hydroxy bromobenzene in the cytosol. 2,3-Dihydro-2-S-Glutathionyl-3-Hydroxy Bromobenzene Glutathione-Lyase (Epoxide-Forming) (EC 2.5.1.18), encoded by ppu:PP_1821 or ppu:PP_1894 or sjp:SJA_C1-19860 or ppx:T1E_3573 or ppu:PP_1347 or ppu:PP_0183 or ppf:Pput_2021 or paed:G5B38_10000 or calt:Cal6303_0328 or ppu:PP_2536 or ppu:PP_1162 or hoh:Hoch_1299 or rse:F504_955 or rei:IE4771_CH02449.
- Benzo[a]pyrene-cis-7,8-dihydrodiol + GSH ⇌ 7,8-Dihydro-7-hydroxy-8-S-glutathionyl-benzo[a]pyrene + H2O in the cytosol. 7,8-dihydro-7-hydroxy-8-S-glutathionyl-benzo[a]pyrene hydrolase (EC 2.5.1.18), encoded by ppu:PP_1821 or ppu:PP_1894 or sjp:SJA_C1-19860 or ppx:T1E_3573 or ppu:PP_1347 or ppu:PP_0183 or ppf:Pput_2021 or paed:G5B38_10000 or calt:Cal6303_0328 or ppu:PP_2536 or ppu:PP_1162 or hoh:Hoch_1299 or rse:F504_955 or rei:IE4771_CH02449.
- (1S,2R)-Naphthalene epoxide + GSH ⇌ (1S)-Hydroxy-(2S)-glutathionyl-1,2-dihydronaphthalene in the cytosol. (1S)-Hydroxy-(2S)-Glutathionyl-1,2-Dihydronaphthalene Glutathione-Lyase (Epoxide-Forming) (EC 2.5.1.18), encoded by ppu:PP_1821 or ppu:PP_1894 or sjp:SJA_C1-19860 or ppx:T1E_3573 or ppu:PP_1347 or ppu:PP_0183 or ppf:Pput_2021 or paed:G5B38_10000 or calt:Cal6303_0328 or ppu:PP_2536 or ppu:PP_1162 or hoh:Hoch_1299 or rse:F504_955 or rei:IE4771_CH02449.
- 2,2-Dichloroacetaldehyde + GSH ⇌ S-(2,2-Dichloro-1-hydroxy)ethyl glutathione in the cytosol. S-(2,2-Dichloro-1-Hydroxy)Ethyl-Glutathione 2,2-Dichloroacetaldehyde-Lyase (Glutathione-Forming) (EC 2.5.1.18), encoded by ppu:PP_1821 or ppu:PP_1894 or sjp:SJA_C1-19860 or ppx:T1E_3573 or ppu:PP_1347 or ppu:PP_0183 or ppf:Pput_2021 or paed:G5B38_10000 or calt:Cal6303_0328 or ppu:PP_2536 or ppu:PP_1162 or hoh:Hoch_1299 or rse:F504_955 or rei:IE4771_CH02449.
- Benzo[a]pyrene-4,5-oxide + GSH ⇌ 4,5-Dihydro-4-hydroxy-5-S-glutathionyl-benzo[a]pyrene in the cytosol. 4,5-Dihydro-4-Hydroxy-5-S-Glutathionyl-Benzo[A]Pyrene Glutathione-Lyase (Epoxide-Forming) (EC 2.5.1.18), encoded by ppu:PP_1821 or ppu:PP_1894 or sjp:SJA_C1-19860 or ppx:T1E_3573 or ppu:PP_1347 or ppu:PP_0183 or ppf:Pput_2021 or paed:G5B38_10000 or calt:Cal6303_0328 or ppu:PP_2536 or ppu:PP_1162 or hoh:Hoch_1299 or rse:F504_955 or rei:IE4771_CH02449.
- 2-Bromoacetaldehyde + GSH ⇌ HBr + S-(Formylmethyl)glutathione + H+ in the cytosol. 2-Bromoacetaldehyde:Glutathione S-(Formylmethyl)Transferase (EC 2.5.1.18), encoded by ppu:PP_1821 or ppu:PP_1894 or sjp:SJA_C1-19860 or ppx:T1E_3573 or ppu:PP_1347 or ppu:PP_0183 or ppf:Pput_2021 or paed:G5B38_10000 or calt:Cal6303_0328 or ppu:PP_2536 or ppu:PP_1162 or hoh:Hoch_1299 or rse:F504_955 or rei:IE4771_CH02449.
- 1,2-Dibromoethane + GSH ⇌ Glutathione episulfonium ion + H+ + 2 HBr in the cytosol. 1,2-Dibromoethane:Glutathione Ethylenetransferase (EC 2.5.1.18), encoded by ppu:PP_1821 or ppu:PP_1894 or sjp:SJA_C1-19860 or ppx:T1E_3573 or ppu:PP_1347 or ppu:PP_0183 or ppf:Pput_2021 or paed:G5B38_10000 or calt:Cal6303_0328 or ppu:PP_2536 or ppu:PP_1162 or hoh:Hoch_1299 or rse:F504_955 or rei:IE4771_CH02449.
- GSH + (1S,2R)-Naphthalene epoxide ⇌ (1R)-Glutathionyl-(2R)-hydroxy-1,2-dihydronaphthalene in the cytosol. (1R)-Glutathionyl-(2R)-Hydroxy-1,2-Dihydronaphthalene Glutathione-Lyase (Epoxide-Forming) (EC 2.5.1.18), encoded by ppu:PP_1821 or ppu:PP_1894 or sjp:SJA_C1-19860 or ppx:T1E_3573 or ppu:PP_1347 or ppu:PP_0183 or ppf:Pput_2021 or paed:G5B38_10000 or calt:Cal6303_0328 or ppu:PP_2536 or ppu:PP_1162 or hoh:Hoch_1299 or rse:F504_955 or rei:IE4771_CH02449.
- Bromobenzene-3,4-oxide + GSH ⇌ 3,4-Dihydro-3-hydroxy-4-S-glutathionyl bromobenzene in the cytosol. 3,4-Dihydro-3-Hydroxy-4-S-Glutathionyl Bromobenzene Glutathione-Lyase (Epoxide-Forming) (EC 2.5.1.18), encoded by ppu:PP_1821 or ppu:PP_1894 or sjp:SJA_C1-19860 or ppx:T1E_3573 or ppu:PP_1347 or ppu:PP_0183 or ppf:Pput_2021 or paed:G5B38_10000 or calt:Cal6303_0328 or ppu:PP_2536 or ppu:PP_1162 or hoh:Hoch_1299 or rse:F504_955 or rei:IE4771_CH02449.
- GSH + 1-Nitronaphthalene-5,6-oxide ⇌ 1-Nitro-5-glutathionyl-6-hydroxy-5,6-dihydronaphthalene in the cytosol. 1-Nitro-5-Glutathionyl-6-Hydroxy-5,6-Dihydronaphthalene Glutathione-Lyase (Epoxide-Forming) (EC 2.5.1.18), encoded by ppu:PP_1821 or ppu:PP_1894 or sjp:SJA_C1-19860 or ppx:T1E_3573 or ppu:PP_1347 or ppu:PP_0183 or ppf:Pput_2021 or paed:G5B38_10000 or calt:Cal6303_0328 or ppu:PP_2536 or ppu:PP_1162 or hoh:Hoch_1299 or rse:F504_955 or rei:IE4771_CH02449.
- (1R,2S)-Naphthalene epoxide + GSH ⇌ (1R)-Hydroxy-(2R)-glutathionyl-1,2-dihydronaphthalene in the cytosol. (1R)-Hydroxy-(2R)-Glutathionyl-1,2-Dihydronaphthalene Glutathione-Lyase (Epoxide-Forming) (EC 2.5.1.18), encoded by ppu:PP_1821 or ppu:PP_1894 or sjp:SJA_C1-19860 or ppx:T1E_3573 or ppu:PP_1347 or ppu:PP_0183 or ppf:Pput_2021 or paed:G5B38_10000 or calt:Cal6303_0328 or ppu:PP_2536 or ppu:PP_1162 or hoh:Hoch_1299 or rse:F504_955 or rei:IE4771_CH02449.
- GSH + 1-Nitronaphthalene-7,8-oxide ⇌ 1-Nitro-7-glutathionyl-8-hydroxy-7,8-dihydronaphthalene in the cytosol. 1-Nitro-7-Glutathionyl-8-Hydroxy-7,8-Dihydronaphthalene Glutathione-Lyase (Epoxide-Forming) (EC 2.5.1.18), encoded by ppu:PP_1821 or ppu:PP_1894 or sjp:SJA_C1-19860 or ppx:T1E_3573 or ppu:PP_1347 or ppu:PP_0183 or ppf:Pput_2021 or paed:G5B38_10000 or calt:Cal6303_0328 or ppu:PP_2536 or ppu:PP_1162 or hoh:Hoch_1299 or rse:F504_955 or rei:IE4771_CH02449.
- 6-[2,3-Dihydroxy-1-(hydroxymethyl)propyl]-1,2-dihydro-7-hydroxy-9-methoxy-cyclopenta[c][1]benzopyran-3,4-dione → 2 H+ + alpha-(1,2-Dihydroxyethyl)-1,2,3,4-tetrahydro-7-hydroxy-9-methoxy-3,4-dioxocyclopenta[c][1]benzopyran-6-acetaldehyde in the cytosol. R09415, encoded by mbj:KQ51_00727.
- alpha-(1,2-Dihydroxyethyl)-1,2,3,4-tetrahydro-7-hydroxy-9-methoxy-3,4-dioxocyclopenta[c][1]benzopyran-6-acetaldehyde → 2 H+ + Aflatoxin B1 dialdehyde in the cytosol. R09413, encoded by mbj:KQ51_00727.
- 6-[2,3-Dihydroxy-1-(hydroxymethyl)propyl]-1,2-dihydro-7-hydroxy-9-methoxy-cyclopenta[c][1]benzopyran-3,4-dione → 2 H+ + 1,2,3,4-Tetrahydro-alpha,7-dihydroxy-beta-(hydroxymethyl)-9-methoxy-3,4-dioxocyclopenta[c][1]benzopyran-6-propanal in the cytosol. R09414, encoded by mbj:KQ51_00727.
- 1,2,3,4-Tetrahydro-alpha,7-dihydroxy-beta-(hydroxymethyl)-9-methoxy-3,4-dioxocyclopenta[c][1]benzopyran-6-propanal → Aflatoxin B1 dialdehyde + 2 H+ in the cytosol. R09412, encoded by mbj:KQ51_00727.

Genes: cnc:CNE_1c17820, bxe:Bxe_C1266, ams:AMIS_46280, esi:Exig_1536, reh:H16_B1699, ppu:PP_3839, rpc:RPC_2107, ppb:PPUBIRD1_3999, ddl:Desdi_2924, btw:BF38_4662, bgl:bglu_2g14850, ppu:PP_1821, ppu:PP_1894, sjp:SJA_C1-19860, ppx:T1E_3573, ppu:PP_1347, ppu:PP_0183, ppf:Pput_2021, paed:G5B38_10000, calt:Cal6303_0328, ppu:PP_2536, ppu:PP_1162, hoh:Hoch_1299, rse:F504_955, rei:IE4771_CH02449, mbj:KQ51_00727